Inorganic nutrients metabolism

Organism: Digitaria exilis
Source: Plant Reactome R-DEX-5368291; GO: metabolic process (GO:0008152)

Inferred computationally, by protein orthology, from the curated rice pathway; names of forms and residue numbers follow that pathway's proteins.

Part of: Metabolism and regulation
Contains the pathways:
- Ammonia assimilation cycle
- Cyanate degradation
- Nitrate assimilation
- Sulfate activation for sulfonation
- Thiosulfate disproportionation III (rhodanese)
- Response to iron deficiency

Participating genes (sub-pathways included) (53): Dexi1A01G0005200, Dexi1A01G0015970, Dexi1A01G0022030, Dexi1A01G0028000, Dexi1B01G0004910, Dexi1B01G0014840, Dexi1B01G0027510, Dexi2A01G0009130, Dexi2A01G0030100, Dexi2A01G0035690, Dexi2B01G0008330, Dexi2B01G0018220, Dexi2B01G0018760, Dexi2B01G0029060, Dexi2B01G0034420, Dexi3A01G0003220, Dexi3A01G0006430, Dexi3A01G0010410, Dexi3B01G0001950, Dexi3B01G0003260, Dexi3B01G0006380, Dexi3B01G0010590, Dexi5A01G0021420, Dexi5A01G0021430, Dexi5B01G0021480, Dexi5B01G0021490, Dexi5B01G0023770, Dexi6A01G0016610, Dexi6A01G0016620, Dexi6A01G0016710, Dexi6B01G0014350, Dexi6B01G0014440, Dexi6B01G0014500, Dexi7A01G0000190, Dexi7A01G0005880, Dexi7A01G0014160, Dexi7A01G0021660, Dexi7B01G0000910, Dexi7B01G0006790, Dexi7B01G0015040, Dexi7B01G0022340, Dexi8A01G0003200, Dexi8A01G0005730, Dexi8B01G0002860, Dexi8B01G0004910, Dexi9A01G0009200, Dexi9A01G0011370, Dexi9A01G0014120, Dexi9A01G0041820, Dexi9B01G0008830, Dexi9B01G0010910, Dexi9B01G0014510, Dexi9B01G0040970